AMP biosynthesis via salvage pathway in Salinispira pacifica

Class: Purine metabolism. Proteins placed by automatic annotation (unreviewed entries).

Sub-pathway: AMP from ADP
Step 1 of 1: adenylate kinase (EC 2.7.4.3). Genes: adk (L21SP2_1137, V5WG08)
  AMP + ATP = 2 ADP [RHEA:12973]

Sub-pathway: AMP from adenine
Step 1 of 1: adenine phosphoribosyltransferase (EC 2.4.2.7). Genes: apt (L21SP2_1422, V5WI25)
  AMP + diphosphate = 5-phospho-alpha-D-ribose 1-diphosphate + adenine [RHEA:16609]
